A KEGG organism pathway
Organism: Verticillium alfalfae (Eukaryotes > Fungi > Ascomycetes > Sordariomycetes)
The steps and any description are KEGG's general ones. This genome's genes are matched to them by orthology.

Reaction sequence 1:
Step 1: Pyruvate + Thiamin diphosphate => 2-(alpha-Hydroxyethyl)thiamine diphosphate. Pyruvate + Thiamin diphosphate <=> 2-(alpha-Hydroxyethyl)thiamine diphosphate + CO2 (R00014, EC 1.2.4.1). Catalysed by pyruvate dehydrogenase E1 component subunit alpha: VDBG_08696; pyruvate dehydrogenase E1 component subunit beta: VDBG_01915.
Step 2: 2-(alpha-Hydroxyethyl)thiamine diphosphate + Enzyme N6-(lipoyl)lysine <=> [Dihydrolipoyllysine-residue acetyltransferase] S-acetyldihydrolipoyllysine + Thiamin diphosphate (R03270, EC 1.2.4.1). Catalysed by pyruvate dehydrogenase E1 component subunit alpha: VDBG_08696; pyruvate dehydrogenase E1 component subunit beta: VDBG_01915.
Step 3: [Dihydrolipoyllysine-residue acetyltransferase] S-acetyldihydrolipoyllysine => Acetyl-CoA + Enzyme N6-(dihydrolipoyl)lysine. Acetyl-CoA + Enzyme N6-(dihydrolipoyl)lysine <=> CoA + [Dihydrolipoyllysine-residue acetyltransferase] S-acetyldihydrolipoyllysine (R02569, EC 2.3.1.12). Catalysed by pyruvate dehydrogenase E2 component (dihydrolipoyllysine-residue acetyltransferase): VDBG_08499.
* Alternative to steps 1-3: Pyruvate => Acetyl-CoA. Pyruvate + CoA + NAD+ <=> Acetyl-CoA + CO2 + NADH + H+ (R00209, EC 1.2.1.104). Catalysed by pyruvate dehydrogenase E1 component subunit alpha: VDBG_08696; pyruvate dehydrogenase E1 component subunit beta: VDBG_01915; dihydrolipoyl dehydrogenase: VDBG_09693; pyruvate dehydrogenase E2 component (dihydrolipoyllysine-residue acetyltransferase): VDBG_08499.
Step 4: Enzyme N6-(dihydrolipoyl)lysine <=> Enzyme N6-(lipoyl)lysine. Enzyme N6-(dihydrolipoyl)lysine + NAD+ <=> Enzyme N6-(lipoyl)lysine + NADH + H+ (R07618, EC 1.8.1.4). Catalysed by dihydrolipoyl dehydrogenase: VDBG_09693.

Reaction sequence 2:
Step 1: Glycine + Lipoylprotein <=> [Protein]-S8-aminomethyldihydrolipoyllysine + CO2 (R03425, EC 1.4.4.2). Catalysed by glycine cleavage system P protein (glycine dehydrogenase): VDBG_02257.
Step 2: [Protein]-S8-aminomethyldihydrolipoyllysine + Tetrahydrofolate <=> Dihydrolipoylprotein + 5,10-Methylenetetrahydrofolate + Ammonia (R04125, EC 2.1.2.10). Catalysed by glycine cleavage system T protein (aminomethyltransferase): VDBG_04426.
Step 3: Dihydrolipoylprotein <=> Lipoylprotein. Dihydrolipoylprotein + NAD+ <=> Lipoylprotein + NADH + H+ (R03815, EC 1.8.1.4). Catalysed by dihydrolipoyl dehydrogenase: VDBG_09693.
Step 4: From the substrate of step 2: Glycine + Tetrahydrofolate => Ammonia + 5,10-Methylenetetrahydrofolate. Glycine + Tetrahydrofolate + NAD+ <=> 5,10-Methylenetetrahydrofolate + Ammonia + CO2 + NADH + H+ (R01221, EC 1.4.1.27). Catalysed by glycine cleavage system P protein (glycine dehydrogenase): VDBG_02257; dihydrolipoyl dehydrogenase: VDBG_09693; glycine cleavage system T protein (aminomethyltransferase): VDBG_04426; glycine cleavage system H protein: VDBG_06526.

Reaction sequence 3:
Step 1: Octanoyl-[acp] => [Glycine cleavage system H]-N6-octanoyl-L-lysine. Octanoyl-[acp] + Glycine cleavage system H <=> [Glycine cleavage system H]-N6-octanoyl-L-lysine + Acyl-carrier protein (R12428, EC 2.3.1.181). Catalysed by lipoyl(octanoyl) transferase 2: VDBG_02312.
Step 2: [Glycine cleavage system H]-N6-octanoyl-L-lysine => Dihydrolipoylprotein. [Glycine cleavage system H]-N6-octanoyl-L-lysine + [Fe-S] cluster scaffold protein carrying a [4Fe-4S]2+ cluster + 2 S-Adenosyl-L-methionine + 2 Reduced [2Fe-2S] ferredoxin + 8 H+ <=> Dihydrolipoylprotein + [Fe-S] cluster scaffold protein + 2 Hydrogen sulfide + 4 Fe2+ + 2 L-Methionine + 2 5'-Deoxyadenosine + 2 Oxidized [2Fe-2S] ferredoxin (R12424, EC 2.8.1.8). Catalysed by lipoyl synthase: VDBG_02344.

Further reactions:
* [Lipoyl-carrier protein E2]-N6-octanoyl-L-lysine => Enzyme N6-(dihydrolipoyl)lysine. [Lipoyl-carrier protein E2]-N6-octanoyl-L-lysine + [Fe-S] cluster scaffold protein carrying a [4Fe-4S]2+ cluster + 2 S-Adenosyl-L-methionine + 2 Reduced [2Fe-2S] ferredoxin + 8 H+ <=> Enzyme N6-(dihydrolipoyl)lysine + [Fe-S] cluster scaffold protein + 2 Hydrogen sulfide + 4 Fe2+ + 2 L-Methionine + 2 5'-Deoxyadenosine + 2 Oxidized [2Fe-2S] ferredoxin (R12423, EC 2.8.1.8). Catalysed by lipoyl synthase: VDBG_02344.
* Links Enzyme N6-(dihydrolipoyl)lysine + 2-Methylpropanoyl-CoA and [Dihydrolipoyllysine-residue (2-methylpropanoyl)transferase] S-(2-methylpropanoyl)dihydrolipoyllysine. 2-Methylpropanoyl-CoA + Enzyme N6-(dihydrolipoyl)lysine <=> CoA + [Dihydrolipoyllysine-residue (2-methylpropanoyl)transferase] S-(2-methylpropanoyl)dihydrolipoyllysine (R02662, EC 2.3.1.168). Catalysed by 2-oxoisovalerate dehydrogenase E2 component (dihydrolipoyl transacylase): VDBG_04820.
* Links Enzyme N6-(dihydrolipoyl)lysine + (S)-2-Methylbutanoyl-CoA and [Dihydrolipoyllysine-residue (2-methylpropanoyl)transferase] S-(2-methylbutanoyl)dihydrolipoyllysine. (S)-2-Methylbutanoyl-CoA + Enzyme N6-(dihydrolipoyl)lysine <=> CoA + [Dihydrolipoyllysine-residue (2-methylpropanoyl)transferase] S-(2-methylbutanoyl)dihydrolipoyllysine (R03174, EC 2.3.1.168). Catalysed by 2-oxoisovalerate dehydrogenase E2 component (dihydrolipoyl transacylase): VDBG_04820.
* Links Enzyme N6-(dihydrolipoyl)lysine + 3-Methylbutanoyl-CoA and [Dihydrolipoyllysine-residue (2-methylpropanoyl)transferase] S-(3-methylbutanoyl)dihydrolipoyllysine. 3-Methylbutanoyl-CoA + Enzyme N6-(dihydrolipoyl)lysine <=> CoA + [Dihydrolipoyllysine-residue (2-methylpropanoyl)transferase] S-(3-methylbutanoyl)dihydrolipoyllysine (R04097, EC 2.3.1.168). Catalysed by 2-oxoisovalerate dehydrogenase E2 component (dihydrolipoyl transacylase): VDBG_04820.
* 2-Oxoglutarate + Thiamin diphosphate => 3-Carboxy-1-hydroxypropyl-ThPP. 2-Oxoglutarate + Thiamin diphosphate <=> 3-Carboxy-1-hydroxypropyl-ThPP + CO2 (R00621, EC 1.2.4.2). Catalysed by 2-oxoglutarate dehydrogenase E1 component: VDBG_03409.
* 3-Carboxy-1-hydroxypropyl-ThPP + Enzyme N6-(lipoyl)lysine <=> [Dihydrolipoyllysine-residue succinyltransferase] S-succinyldihydrolipoyllysine + Thiamin diphosphate (R03316, EC 1.2.4.2). Catalysed by 2-oxoglutarate dehydrogenase E1 component: VDBG_03409.
* Links Thiamin diphosphate + 3-Methyl-2-oxobutanoic acid and 2-Methyl-1-hydroxypropyl-ThPP. 3-Methyl-2-oxobutanoic acid + Thiamin diphosphate <=> 2-Methyl-1-hydroxypropyl-ThPP + CO2 (R07599, EC 1.2.4.4). Catalysed by 2-oxoisovalerate dehydrogenase E1 component subunit alpha: VDBG_07909; 2-oxoisovalerate dehydrogenase E1 component subunit beta: VDBG_08079.
* Links 2-Methyl-1-hydroxypropyl-ThPP + Enzyme N6-(lipoyl)lysine and Thiamin diphosphate + [Dihydrolipoyllysine-residue (2-methylpropanoyl)transferase] S-(2-methylpropanoyl)dihydrolipoyllysine. 2-Methyl-1-hydroxypropyl-ThPP + Enzyme N6-(lipoyl)lysine <=> [Dihydrolipoyllysine-residue (2-methylpropanoyl)transferase] S-(2-methylpropanoyl)dihydrolipoyllysine + Thiamin diphosphate (R07600, EC 1.2.4.4). Catalysed by 2-oxoisovalerate dehydrogenase E1 component subunit alpha: VDBG_07909; 2-oxoisovalerate dehydrogenase E1 component subunit beta: VDBG_08079.
* Links Thiamin diphosphate + 4-Methyl-2-oxopentanoate and 3-Methyl-1-hydroxybutyl-ThPP. 4-Methyl-2-oxopentanoate + Thiamin diphosphate <=> 3-Methyl-1-hydroxybutyl-ThPP + CO2 (R07601, EC 1.2.4.4). Catalysed by 2-oxoisovalerate dehydrogenase E1 component subunit alpha: VDBG_07909; 2-oxoisovalerate dehydrogenase E1 component subunit beta: VDBG_08079.
* Links 3-Methyl-1-hydroxybutyl-ThPP + Enzyme N6-(lipoyl)lysine and Thiamin diphosphate + [Dihydrolipoyllysine-residue (2-methylpropanoyl)transferase] S-(3-methylbutanoyl)dihydrolipoyllysine. 3-Methyl-1-hydroxybutyl-ThPP + Enzyme N6-(lipoyl)lysine <=> [Dihydrolipoyllysine-residue (2-methylpropanoyl)transferase] S-(3-methylbutanoyl)dihydrolipoyllysine + Thiamin diphosphate (R07602, EC 1.2.4.4). Catalysed by 2-oxoisovalerate dehydrogenase E1 component subunit alpha: VDBG_07909; 2-oxoisovalerate dehydrogenase E1 component subunit beta: VDBG_08079.
* Links Thiamin diphosphate + (S)-3-Methyl-2-oxopentanoic acid and 2-Methyl-1-hydroxybutyl-ThPP. (S)-3-Methyl-2-oxopentanoic acid + Thiamin diphosphate <=> 2-Methyl-1-hydroxybutyl-ThPP + CO2 (R07603, EC 1.2.4.4). Catalysed by 2-oxoisovalerate dehydrogenase E1 component subunit alpha: VDBG_07909; 2-oxoisovalerate dehydrogenase E1 component subunit beta: VDBG_08079.
* Links 2-Methyl-1-hydroxybutyl-ThPP + Enzyme N6-(lipoyl)lysine and Thiamin diphosphate + [Dihydrolipoyllysine-residue (2-methylpropanoyl)transferase] S-(2-methylbutanoyl)dihydrolipoyllysine. 2-Methyl-1-hydroxybutyl-ThPP + Enzyme N6-(lipoyl)lysine <=> [Dihydrolipoyllysine-residue (2-methylpropanoyl)transferase] S-(2-methylbutanoyl)dihydrolipoyllysine + Thiamin diphosphate (R07604, EC 1.2.4.4). Catalysed by 2-oxoisovalerate dehydrogenase E1 component subunit alpha: VDBG_07909; 2-oxoisovalerate dehydrogenase E1 component subunit beta: VDBG_08079.
* (R)-Lipoate => Lipoyl-AMP. ATP + (R)-Lipoate <=> Diphosphate + Lipoyl-AMP (R07770, EC 6.3.1.20). Catalysed by lipoate---protein ligase: VDBG_05760.
* Octanoic acid => [Lipoyl-carrier protein E2]-N6-octanoyl-L-lysine. ATP + Octanoic acid + Lipoyl-carrier protein E2 <=> [Lipoyl-carrier protein E2]-N6-octanoyl-L-lysine + AMP + Diphosphate (R12429, EC 6.3.1.20). Catalysed by lipoate---protein ligase: VDBG_05760.
* (R)-Lipoate => Lipoylprotein. ATP + (R)-Lipoate + Glycine cleavage system H <=> Lipoylprotein + AMP + Diphosphate (R12433, EC 6.3.1.20). Catalysed by lipoate---protein ligase: VDBG_05760.
* Dihydrolipoate => Dihydrolipoyl-AMP. ATP + Dihydrolipoate <=> Dihydrolipoyl-AMP + Diphosphate (R12434). Catalysed by lipoate---protein ligase: VDBG_05760.
* (R)-Lipoate => Enzyme N6-(lipoyl)lysine. ATP + (R)-Lipoate + Lipoyl-carrier protein E2 <=> Enzyme N6-(lipoyl)lysine + AMP + Diphosphate (R12449, EC 6.3.1.20). Catalysed by lipoate---protein ligase: VDBG_05760.

Name of this pathway: Lipoic acid metabolism - Verticillium alfalfae
KEGG pathway val00785
Class: Metabolism > Metabolism of cofactors and vitamins

Modules complete in this genome:
* Glycine cleavage system (M00621)
* Pyruvate oxidation, pyruvate => acetyl-CoA (M00307)
* Lipoic acid biosynthesis, eukaryotes, octanoyl-ACP => dihydrolipoyl-H (M00882)
